Pathway: Choline metabolism in cancer - Bos javanicus (banteng)
KEGG pathway bjv05231
Organism: Bos javanicus (banteng) (Eukaryotes > Animals > Mammals > Artiodactyla)
Derived from the reference map by orthology, which does not show that the pathway is active here.
Only part of this genome's gene assignments is listed here.
Class: Human Diseases > Cancer: overview

Interactions and regulation (reference wiring, genes placed by orthology):
* EGF group (EGF, PDGFA, PDGFC, PDGFD) activates EGFR/PDGFRA/PDGFRB.
* EGFR/PDGFRA/PDGFRB activates GRB2 and PIK3CD group (PIK3CD, PIK3CA, PIK3CB, PIK3R1, PIK3R3, PIK3R2).
* GRB2 activates SOS2/SOS1.
* SOS2/SOS1 activates KRAS/NRAS.
* KRAS/NRAS activates RAF1 and RALGDS.
* KRAS/NRAS indirectly activates PLD2/PLD1 and PLCG1.
* RAF1 indirectly activates PLD2/PLD1 and CHKA/CHKB.
* RAF1 activates MAP2K1/MAP2K2 by phosphorylation.
* MAP2K1/MAP2K2 activates MAPK1/MAPK3 by phosphorylation.
* MAPK1/MAPK3 inhibits PCYT1B/PCYT1A by phosphorylation.
* MAPK1/MAPK3 induces expression of PLA2G4A group (PLA2G4A, PLA2G4B, PLA2G4E, PLA2G4D, PLA2G4F).
* RALGDS activates MAPK8/MAPK10/MAPK9.
* RALGDS indirectly activates PLD2/PLD1 and CHKA/CHKB.
* MAPK8/MAPK10/MAPK9 inhibits PCYT1B/PCYT1A by phosphorylation.
* MAPK8/MAPK10/MAPK9 induces expression of PLA2G4A group.
* PIK3CD group activates Phosphatidylinositol-3,4,5-trisphosphate.
* PIK3CD group indirectly activates CHKA/CHKB and PLD2/PLD1.
* Phosphatidylinositol-3,4,5-trisphosphate activates PDPK1.
* PDPK1 activates AKT3/AKT2/AKT1.
* AKT3/AKT2/AKT1 inhibits TSC1/TSC2 by phosphorylation.
* RHEB activates MTOR.
* MTOR activates RPS6KB1/RPS6KB2 by phosphorylation.
* MTOR inhibits EIF4EBP1 by phosphorylation.
* SP1 indirectly activates SLC44A4 group (SLC44A4, SLC44A5, SLC44A2, SLC22A1, SLC22A5, 133254261 [SLC22A2], 133250955 [SLC22A4_5_21]).
* HIF1A indirectly activates CHKA/CHKB.
* Phosphatidate activates RAF1, MTOR, PIP5K1A/PIP5K1C/PIP5K1B and RAC2.
* RAC2 indirectly activates WASF3.
* PIP5K1A/PIP5K1C/PIP5K1B indirectly activates WAS.
* JUN/FOS indirectly activates CHKA/CHKB.
* SP1 indirectly activates PLD2/PLD1.
* SP1 indirectly activates PCYT1B/PCYT1A.
* Diacylglycerol activates PRKCA/PRKCB/PRKCG.

Genes:
* PIP5K1A (133241473): 1-phosphatidylinositol-4-phosphate 5-kinase [K00889; EC 2.7.1.68]
* PIP5K1C (133250886): 1-phosphatidylinositol-4-phosphate 5-kinase [K00889; EC 2.7.1.68]
* PIP5K1B (133252669): 1-phosphatidylinositol-4-phosphate 5-kinase [K00889; EC 2.7.1.68]
* DGKZ (133227029): diacylglycerol kinase (ATP) [K00901; EC 2.7.1.107]
* DGKE (133231653): diacylglycerol kinase (ATP) [K00901; EC 2.7.1.107]
* DGKD (133244904): diacylglycerol kinase (ATP) [K00901; EC 2.7.1.107]
* DGKG (133245751): diacylglycerol kinase (ATP) [K00901; EC 2.7.1.107]
* DGKB (133245892): diacylglycerol kinase (ATP) [K00901; EC 2.7.1.107]
* DGKI (133246470): diacylglycerol kinase (ATP) [K00901; EC 2.7.1.107]
* DGKA (133247723): diacylglycerol kinase (ATP) [K00901; EC 2.7.1.107]
* DGKQ (133249965): diacylglycerol kinase (ATP) [K00901; EC 2.7.1.107]
* DGKH (133258173): diacylglycerol kinase (ATP) [K00901; EC 2.7.1.107]
* PIK3CD (133227815): phosphatidylinositol-4,5-bisphosphate 3-kinase catalytic subunit alpha/beta/delta [K00922; EC 2.7.1.153]
* PIK3CA (133246704): phosphatidylinositol-4,5-bisphosphate 3-kinase catalytic subunit alpha/beta/delta [K00922; EC 2.7.1.153]
* PIK3CB (133249688): phosphatidylinositol-4,5-bisphosphate 3-kinase catalytic subunit alpha/beta/delta [K00922; EC 2.7.1.153]
* PCYT1B (133241981): choline-phosphate cytidylyltransferase [K00968; EC 2.7.7.15]
* PCYT1A (133244429): choline-phosphate cytidylyltransferase [K00968; EC 2.7.7.15]
* PLPP1 (133233576): phospholipid phosphatase [K01080; EC 3.1.3.4, 3.1.3.113, 3.1.3.114, 3.1.3.115]
* PLPP3 (133244529): phospholipid phosphatase [K01080; EC 3.1.3.4, 3.1.3.113, 3.1.3.114, 3.1.3.115]
* PLPP2 (133251154): phospholipid phosphatase [K01080; EC 3.1.3.4, 3.1.3.113, 3.1.3.114, 3.1.3.115]
* PLD2 (133232011): phospholipase D1/2 [K01115; EC 3.1.4.4]
* PLD1 (133247275): phospholipase D1/2 [K01115; EC 3.1.4.4]
* PLCG1 (133259725): phosphatidylinositol phospholipase C, gamma-1 [K01116; EC 3.1.4.11]
* PIK3R1 (133233505): phosphoinositide-3-kinase regulatory subunit alpha/beta/delta [K02649]
* PIK3R3 (133244661): phosphoinositide-3-kinase regulatory subunit alpha/beta/delta [K02649]
* PIK3R2 (133250392): phosphoinositide-3-kinase regulatory subunit alpha/beta/delta [K02649]
* PRKCA (133232989): classical protein kinase C alpha type [K02677; EC 2.7.11.13]
* SOS2 (133255258): son of sevenless [K03099]
* SOS1 (133256909): son of sevenless [K03099]
* EGF (133249260): epidermal growth factor [K04357]
* PDGFA (133238844): platelet-derived growth factor subunit A [K04359]
* EGFR (133234980): epidermal growth factor receptor [K04361; EC 2.7.10.1]
* PDGFRA (133249547): platelet-derived growth factor receptor alpha [K04363; EC 2.7.10.1]
* GRB2 (133232885): growth factor receptor-bound protein 2 [K04364]
* RAF1 (133235543): RAF proto-oncogene serine/threonine-protein kinase [K04366; EC 2.7.11.1]
* MAP2K1 (133255661): mitogen-activated protein kinase kinase 1 [K04368; EC 2.7.12.2]
* MAP2K2 (133250870): mitogen-activated protein kinase kinase 2 [K04369; EC 2.7.12.2]
* MAPK1 (133229177): mitogen-activated protein kinase 1/3 [K04371; EC 2.7.11.24]
* MAPK3 (133238450): mitogen-activated protein kinase 1/3 [K04371; EC 2.7.11.24]
* FOS (133254987): proto-oncogene protein c-fos [K04379]
* MAPK8 (133240572): mitogen-activated protein kinase 8/9/10 (c-Jun N-terminal kinase) [K04440; EC 2.7.11.24]
* MAPK10 (133249809): mitogen-activated protein kinase 8/9/10 (c-Jun N-terminal kinase) [K04440; EC 2.7.11.24]
* MAPK9 (133250268): mitogen-activated protein kinase 8/9/10 (c-Jun N-terminal kinase) [K04440; EC 2.7.11.24]
* JUN (133244514): transcription factor AP-1 [K04448]
* AKT3 (133227689): RAC serine/threonine-protein kinase [K04456; EC 2.7.11.1]
* AKT2 (133230605): RAC serine/threonine-protein kinase [K04456; EC 2.7.11.1]
* AKT1 (133234666): RAC serine/threonine-protein kinase [K04456; EC 2.7.11.1]
* SP1 (133247300): transcription factor Sp1 [K04684]
* RPS6KB1 (133231708): ribosomal protein S6 kinase beta [K04688; EC 2.7.11.1]
* RPS6KB2 (133241528): ribosomal protein S6 kinase beta [K04688; EC 2.7.11.1]
* PDGFRB (133251480): platelet-derived growth factor receptor beta [K05089; EC 2.7.10.1]
* PDGFC (133228679): platelet derived growth factor C/D [K05450]
* PDGFD (133261625): platelet derived growth factor C/D [K05450]
* WAS (133243288): Wiskott-Aldrich syndrome protein [K05747]
* WASF3 (133258389): WAS protein family, member 3 [K06083]
* PDPK1 (133238131): 3-phosphoinositide dependent protein kinase-1 [K06276; EC 2.7.11.1]
* MTOR (133227796): serine/threonine-protein kinase mTOR [K07203; EC 2.7.11.1]
* EIF4EBP1 (133240001): eukaryotic translation initiation factor 4E binding protein 1 [K07205]
* TSC1 (133257684): tuberous sclerosis 1 [K07206]
* TSC2 (133238107): tuberous sclerosis 2 [K07207]
* RHEB (133246666): Ras homolog enriched in brain [K07208]
* KRAS (133248006): GTPase KRas [K07827]
* NRAS (133243503): GTPase NRas [K07828]
* RAC2 (133247934): Ras-related C3 botulinum toxin substrate 2 [K07860]
* SLC22A1 (133254259): MFS transporter, OCT family, solute carrier family 22 (organic cation transporter), member 1 [K08198]
* 133254261: MFS transporter, OCT family, solute carrier family 22 (organic cation transporter), member 2 [K08199]
* SLC22A5 (133250954): MFS transporter, OCT family, solute carrier family 22 (organic cation transporter), member 4/5/21 [K08202]
* 133250955: MFS transporter, OCT family, solute carrier family 22 (organic cation transporter), member 4/5/21 [K08202]
* HIF1A (133254799): hypoxia-inducible factor 1 alpha [K08268]
* RALGDS (133257696): ral guanine nucleotide dissociation stimulator [K08732]
* CHKA (133241554): choline/ethanolamine kinase [K14156; EC 2.7.1.32, 2.7.1.82]
* CHKB (133248598): choline/ethanolamine kinase [K14156; EC 2.7.1.32, 2.7.1.82]
* SLC44A4 (133236874): solute carrier family 44 (choline transporter-like protein), member 2/4/5 [K15377]
* SLC44A5 (133244410): solute carrier family 44 (choline transporter-like protein), member 2/4/5 [K15377]
* SLC44A2 (133250668): solute carrier family 44 (choline transporter-like protein), member 2/4/5 [K15377]
* PLA2G4A (133228110): cytosolic phospholipase A2 [K16342; EC 3.1.1.4]
* PLA2G4B (133256098): cytosolic phospholipase A2 [K16342; EC 3.1.1.4]
* PLA2G4E (133256099): cytosolic phospholipase A2 [K16342; EC 3.1.1.4]
* PLA2G4D (133256108): cytosolic phospholipase A2 [K16342; EC 3.1.1.4]
* PLA2G4F (133256109): cytosolic phospholipase A2 [K16342; EC 3.1.1.4]
* GPCPD1 (133259301): glycerophosphocholine phosphodiesterase GPCPD1 [K18695; EC 3.1.4.2]
* PRKCB (133238399): classical protein kinase C beta type [K19662; EC 2.7.11.13]
* PRKCG (133231035): classical protein kinase C gamma type [K19663; EC 2.7.11.13]
